IMP biosynthesis via salvage pathway in Thermus arciformis

Class: Purine metabolism. Proteins placed by automatic annotation (unreviewed entries).

Sub-pathway: IMP from hypoxanthine
Step 1 of 1: hypoxanthine phosphoribosyltransferase (EC 2.4.2.8). Genes: SAMN04488243_12016 (A0A1G7HKJ4)
  GMP + diphosphate = guanine + 5-phospho-alpha-D-ribose 1-diphosphate [RHEA:25424]
  IMP + diphosphate = hypoxanthine + 5-phospho-alpha-D-ribose 1-diphosphate [RHEA:17973]
